Organism: Halalkalicoccus paucihalophilus. Proteins placed by automatic annotation (unreviewed entries).

Other members. Genes: aglB (HAPAU_22120, A0A151ACX6)

Pathway: protein glycosylation (protein modification) in Halalkalicoccus paucihalophilus.
